A KEGG organism pathway
Organism: Pseudomonas abietaniphila (Prokaryotes > Bacteria > other Gammaproteobacteria > Pseudomonas)
Genes are placed on KEGG's reference pathway by orthology. The organism may not use every step.
Only part of this genome's gene assignments is listed here.

Interactions and regulation (reference wiring, genes placed by orthology):
  pfkB is linked to beta-D-Fructose 1,6-bisphosphate (relation type not given).
  Nitrogen is linked to ptsN (relation type not given).

Genes:
  pfkB (ABDX87_18720): 1-phosphofructokinase [K00882; EC 2.7.1.56]
  ptsN (ABDX87_08920): nitrogen PTS system EIIA component [K02806; EC 2.7.1.-]
  ptsP (ABDX87_18715): multiphosphoryl transfer protein [K23993; EC 2.7.3.9, 2.7.1.202]

Name of this pathway: Phosphotransferase system (PTS) - Pseudomonas abietaniphila
KEGG pathway pabn02060
Class: Environmental Information Processing > Membrane transport
